Organism: Ananas comosus
Source: MapMan bin assignment (PLAZA 5.0)

Genes assigned to this bin (6):
Aco012539, Aco016782, LOC109707292, LOC109707735, LOC109712838, LOC109725556

MapMan bin: Protein modification > phosphorylation > STE protein kinase superfamily > protein kinase (MAP3K-WNK)
Identifier: 18.4.2.4
Parent bin: Protein modification > phosphorylation > STE protein kinase superfamily
